# Sulfoquinovose metabolism - Rhodoferax aquaticus
KEGG pathway rhg00566
Organism: Rhodoferax aquaticus (Prokaryotes > Bacteria > Betaproteobacteria > Rhodoferax)
The steps and any description are KEGG's general ones. This genome's genes are matched to them by orthology.

## Reactions
  D-Glucose 1-phosphate => UDP-glucose. UTP + D-Glucose 1-phosphate <=> Diphosphate + UDP-glucose (R00289, EC 2.7.7.9). Catalysed by UTP---glucose-1-phosphate uridylyltransferase: EXZ61_10545.
  6-Dehydro-D-glucose => D-Glucose. D-Glucose + NADP+ <=> 6-Dehydro-D-glucose + NADPH + H+ (R12997, EC 1.1.1.432). Catalysed by 6-dehydroglucose reductase: EXZ61_07010.
  (2R)-3-Sulfolactate <=> 3-Sulfopyruvate. (2R)-3-Sulfolactate + NAD+ <=> 3-Sulfopyruvate + NADH + H+ (R07136, EC 1.1.1.37). Catalysed by malate dehydrogenase: EXZ61_15080.

## Other genes on the map
  EXZ61_07005: LLM class flavin-dependent oxidoreductase [K26058; EC 1.14.14.181]
